Type VI secretion system in Occallatibacter riparius DSM 25168

Genome GCF_025264625.1 (Acidobacteriota); 1 of 25 orthologous groups present.

- TssI, Type VI secretion system spike component VgrG/TssI (COG3501): MOP44_RS14275 (WP_260790620.1, 168 aa), MOP44_RS22275 (WP_260792607.1, 303 aa)
Not found in this genome: TssA (COG3515), TssB (COG3516), TssC (COG3517), TssD (COG3157), TssE (COG3518), TssF (COG3519), TssG (COG3520), TssJ (COG3521), TssK (COG3522), TssL (COG3455), TssM (COG3523), TssN (COG6047), TssO (COG6048), Fha1 (COG3456), PAAR (COG4104), TagF (COG3913), TagJ (COG4455), TagO (COG6040), Tai4 (COG6045), Tsi6 (COG6042), Tsi6 (COG6043), TsiV (COG6046), Tae4 (COG6044), VasL (COG6041)
